Organism: Oropetium thomaeum
Source: MapMan bin assignment (PLAZA 5.0)

Genes assigned to this bin (1):
- Ot_Chr4_g00797

MapMan bin: Vesicle trafficking > post-Golgi trafficking > clathrin coated vesicle (CCV) machinery > TPLATE cargo co-adaptor complex > component TASH3
Identifier: 22.3.1.7.5
Parent bin: Vesicle trafficking > post-Golgi trafficking > clathrin coated vesicle (CCV) machinery > TPLATE cargo co-adaptor complex
